Pathway: Tryptophan metabolism - Nocardiopsis sp. LDBS0036
KEGG pathway nocb00380
Organism: Nocardiopsis sp. LDBS0036 (Prokaryotes > Bacteria > Actinomycetota > Nocardiopsis)
The steps and any description are KEGG's general ones. This genome's genes are matched to them by orthology.
Only part of this genome's gene assignments is listed here.
Class: Metabolism > Amino acid metabolism

[Reactions]
- L-Tryptophan => L-Formylkynurenine. L-Tryptophan + Oxygen <=> L-Formylkynurenine (R00678, EC 1.13.11.11). Catalysed by tryptophan 2,3-dioxygenase: UIS43_25675.
- 3-Hydroxy-L-kynurenine => 3-Hydroxyanthranilate. 3-Hydroxy-L-kynurenine + H2O <=> 3-Hydroxyanthranilate + L-Alanine (R02668, EC 3.7.1.3). Catalysed by kynureninase: kynU (UIS43_25680).
- 3-Hydroxyanthranilate => Cinnavalininate. 2 3-Hydroxyanthranilate + 4 Oxygen <=> Cinnavalininate + 2 Superoxide + 2 Hydrogen peroxide + 2 H+ (R02670, EC 1.11.1.6). Catalysed by catalase: UIS43_07115, UIS43_16505, UIS43_18065.
- Indole-3-acetaldehyde => Indole-3-acetate. Indole-3-acetaldehyde + NAD+ + H2O <=> Indole-3-acetate + NADH + H+ (R02678, EC 1.2.1.3). Catalysed by aldehyde dehydrogenase (NAD+): UIS43_03330, UIS43_09855, UIS43_10720.
- (Indol-3-yl)acetamide => Indole-3-acetate. (Indol-3-yl)acetamide + H2O <=> Indole-3-acetate + Ammonia (R03096, EC 3.5.1.4). Catalysed by amidase: UIS43_10750.
- L-Formylkynurenine => Formylanthranilate. L-Formylkynurenine + H2O <=> Formylanthranilate + L-Alanine (R03936, EC 3.7.1.3). Catalysed by kynureninase: kynU.
- L-Kynurenine => Anthranilate. L-Kynurenine + H2O <=> Anthranilate + L-Alanine (R00987, EC 3.7.1.3). Catalysed by kynureninase: kynU.
- 2-Oxoadipate => Glutaryl-CoA. 2-Oxoadipate + CoA + NAD+ <=> Glutaryl-CoA + CO2 + NADH + H+ (R01933, EC 1.2.1.-). Catalysed by dihydrolipoyl dehydrogenase: lpdA (UIS43_18930), lpdA (UIS43_26470).
- Glutaryl-CoA => Crotonoyl-CoA. Glutaryl-CoA + Electron-transferring flavoprotein <=> Crotonoyl-CoA + Reduced electron-transferring flavoprotein + CO2 (R02488, EC 1.3.8.6). Catalysed by glutaryl-CoA dehydrogenase: UIS43_25970.
- Crotonoyl-CoA => (S)-3-Hydroxybutanoyl-CoA. (S)-3-Hydroxybutanoyl-CoA <=> Crotonoyl-CoA + H2O (R03026, EC 4.2.1.17). Catalysed by enoyl-CoA hydratase: UIS43_22830.
- Acetoacetyl-CoA => Acetyl-CoA. 2 Acetyl-CoA <=> CoA + Acetoacetyl-CoA (R00238, EC 2.3.1.9). Catalysed by acetyl-CoA C-acetyltransferase: UIS43_21945, UIS43_23350.
- 5-Hydroxyindoleacetaldehyde => 5-Hydroxyindoleacetate. 5-Hydroxyindoleacetaldehyde + NAD+ + H2O <=> 5-Hydroxyindoleacetate + H+ + NADH (R04903, EC 1.2.1.3). Catalysed by aldehyde dehydrogenase (NAD+): UIS43_03330, UIS43_09855, UIS43_10720.
